Organism: Algisphaera agarilytica. Proteins placed by automatic annotation (unreviewed entries).

Sub-pathway: glutaryl-CoA from L-lysine
Step 6 of 6: dihydrolipoyllysine-residue succinyltransferase (EC 2.3.1.61). Genes: HNQ40_001075 (A0A7X0LJY7)
  N(6)-[(R)-dihydrolipoyl]-L-lysyl-[protein] + succinyl-CoA = N(6)-[(R)-S(8)-succinyldihydrolipoyl]-L-lysyl-[protein] + CoA [RHEA:15213]

Pathway: L-lysine degradation via saccharopine pathway (amino-acid degradation) in Algisphaera agarilytica.
